# Phosphotransferase system (PTS) - Xylella taiwanensis
KEGG pathway xtw02060
Organism: Xylella taiwanensis (Prokaryotes > Bacteria > other Gammaproteobacteria > Xylella)
The steps and any description are KEGG's general ones. This genome's genes are matched to them by orthology.
Class: Environmental Information Processing > Membrane transport

Interactions and regulation (reference wiring, genes placed by orthology):
AB672_08430 [ptsI] activates AB672_08425 [ptsH] by phosphorylation.
AB672_08425 [ptsH] activates AB672_08420 [manXa] by phosphorylation.
AB672_08420 [manXa] is linked to D-Mannose 6-phosphate (relation type not given).
D-Mannose is linked to AB672_08420 [manXa] (relation type not given).

Genes:
AB672_08430: phosphoenolpyruvate-protein phosphotransferase [K08483; EC 2.7.3.9]
AB672_08425: phosphocarrier protein HPr [K02784]
AB672_08420: PTS system fructose IIA component family protein [K02793; EC 2.7.1.191]
